Acetyl-CoA biosynthesis in Burkholderia puraquae

Class: Metabolic intermediate biosynthesis. Proteins placed by automatic annotation (unreviewed entries).

Sub-pathway: acetyl-CoA from acetate
Step 1 of 2: acetate kinase (EC 2.7.2.1). Genes: ackA (B7G54_21325, A0A1X1PDR6), ackA (B7G54_17745, A0A1X1PFV9)
  acetate + ATP = acetyl phosphate + ADP [RHEA:11352]
